Phosphatidylglycerol biosynthesis in Tumebacillus flagellatus

Class: Phospholipid metabolism. Proteins placed by automatic annotation (unreviewed entries).

Sub-pathway: phosphatidylglycerol from CDP-diacylglycerol
Step 1 of 2: CDP-diacylglycerol--glycerol-3-phosphate 1-phosphatidyltransferase (EC 2.7.8.5). Genes: EL26_10045 (A0A074LQC5), EL26_05385 (A0A074LT67)
  a CDP-1,2-diacyl-sn-glycerol + sn-glycerol 3-phosphate = a 1,2-diacyl-sn-glycero-3-phospho-(1'-sn-glycero-3'-phosphate) + CMP + H(+) [RHEA:12593]
